Target: Pcyt1b
Organism: Rattus norvegicus (translated from human by orthology)
Evidence: text mining, prediction, high-throughput screens or automatic expansion of pathway diagrams; not curated as such by hand
Identifier: Q9QZC4
Protein name: Choline-phosphate cytidylyltransferase B

Text-mined or predicted regulation:
1. Phosphorylation at Ser315 by Cdk2 [KEA; PMID 17570479]; D4A5V8 [KEA; PMID 17570479]; Prkcb [KEA; PMID 17570479]